Porphyrin and chlorophyll metabolism in Lentilactobacillus kefiri
Subsystem of Lactobacillus kefiri strain KR (Tjmoutinho/Lactobacillus), a genome-scale metabolic model of Lentilactobacillus kefiri. It holds 19 reactions and 5 genes.
The model file names no subsystems; reactions are grouped by the subsystem or pathway that their identifiers have in BiGG, VMH, KEGG or MetaCyc, so a group may be only a fragment of its pathway.

1. precorrin-8X methylmutase (rxn04052_c), EC 5.4.1.2, 5.4.99.60
   2 H+ + Cobalt-precorrin 8 <-> Cobyrinate  (cytosol)
   Genes: 33962_._3_._peg_._1037

2. cobyrinate:L-glutamine amido-ligase (ADP-forming) (rxn06979_c), EC 6.3.5.11
   2 H2O + 2 ATP + 2 L-Glutamine + Cobyrinate <-> 2 ADP + 2 Phosphate + 2 L-Glutamate + 2 H+ + Cob(II)yrinate diamide  (cytosol)
   Genes: 33962_._3_._peg_._1935

3. L-Glutamate:tRNA(Glu) ligase (AMP-forming) (rxn06937_c), EC 6.1.1.17, 6.1.1.24
   ATP + L-Glutamate + tRNA-Glu -> PPi + AMP + H+ + L-Glutamyl-tRNA-Glu  (cytosol)
   Genes: 33962_._3_._peg_._1481

4. Precorrin 8X 11,12-methylmutase (rxn03512_c), EC 5.4.1.2, 5.4.99.61
   3 H+ + Precorrin 8 <-> Hydrogenobyrinate  (cytosol)
   Genes: 33962_._3_._peg_._1037

5. Nicotinate-nucleotide:dimethylbenzimidazole phospho-D-ribosyltransferase (rxn02897_c), EC 2.4.2.21
   Nicotinate ribonucleotide + Dimethylbenzimidazole -> H+ + Niacin + alpha-Ribazole 5'-phosphate  (cytosol)

6. alpha-ribazole 5-phosphate phosphatase (rxn03150_c), EC 3.1.3.73
   H2O + alpha-Ribazole 5'-phosphate -> Phosphate + alpha-Ribazole  (cytosol)

7. Adenosylcobalamin 5'-phosphate synthase (rxn03538_c), EC 2.7.8.26
   alpha-Ribazole + Adenosylcobinamide-GDP -> H+ + GMP + Calomide  (cytosol)

8. ATP:cobinamide Cobeta-adenosyltransferase (rxn05029_c), EC 2.5.1.17
   ATP + H+ + Cobinamide -> Triphosphate + Adenosyl cobinamide  (cytosol)

9. Adenosyl cobinamide kinase (rxn03536_c), EC 2.7.1.156
   ATP + Adenosyl cobinamide <-> ADP + H+ + Adenosyl cobinamide phosphate  (cytosol)
   Genes: 33962_._3_._peg_._342

10. rxn04413 (rxn04413_c), EC 2.7.1.156
   GTP + Adenosyl cobinamide <-> GDP + H+ + Adenosyl cobinamide phosphate  (cytosol)
   Genes: 33962_._3_._peg_._342

11. Adenosyl cobinamide phosphate guanyltransferase (rxn03537_c), EC 2.7.7.62
   GTP + Adenosyl cobinamide phosphate -> PPi + H+ + Adenosylcobinamide-GDP  (cytosol)

12. Fe(II):oxygen oxidoreductase (rxn00056_c), EC 1.16.3.1
   2 H2O + 4 fe3 -> O2 + 4 H+ + 4 Fe2+  (cytosol)

13. protoheme ferro-lyase (protoporphyrin-forming) (rxn00224_c), EC 4.99.1.1
   Protoporphyrin + Fe2+ <-> Heme + 2 H+  (cytosol)
   Genes: 33962_._3_._peg_._1708

14. S-Adenosyl-L-methionine:uroporphyrin-III C-methyltransferase (rxn02056_c), EC 4.99.1.4
   Sirohydrochlorin + Fe2+ -> 2 H+ + Siroheme  (cytosol)

15. Protoporphyrinogen-IX:oxygen oxidoreductase (rxn02304_c), EC 1.3.3.4
   6 H2O + 2 Protoporphyrin -> 3 O2 + 2 ProtoporphyrinogenIX  (cytosol)

16. Coproporphyrinogen:oxygen oxidoreductase(decarboxylating) (rxn02303_c), EC 1.3.3.3
   2 H2O + 2 CO2 + ProtoporphyrinogenIX -> O2 + 2 H+ + CoproporphyrinogenIII  (cytosol)

17. Uroporphyrinogen-III carboxy-lyase (rxn02288_c), EC 4.1.1.37
   4 CO2 + CoproporphyrinogenIII -> 4 H+ + UroporphyrinogenIII  (cytosol)

18. S-Adenosyl-L-methionine:uroporphyrin-III C-methyltransferase (rxn02287_c), EC 2.1.1.107
   2 S-Adenosyl-L-methionine + UroporphyrinogenIII -> 2 S-Adenosyl-homocysteine + H+ + Precorrin 2  (cytosol)

19. S-Adenosyl-L-methionine:uroporphyrin-III C-methyltransferase (rxn02774_c), EC 1.3.1.76
   NAD + Precorrin 2 -> NADH + 2 H+ + Sirohydrochlorin  (cytosol)

Genes: 33962_._3_._peg_._1481, 33962_._3_._peg_._342, 33962_._3_._peg_._1037, 33962_._3_._peg_._1935, 33962_._3_._peg_._1708